RNA processing > mRNA sequestration > mRNA-binding regulatory factor (UBP1)
Arabidopsis thaliana, MapMan bin assignment (PLAZA 5.0)

Identifier: 16.8.3
Parent bin: RNA processing > mRNA sequestration

Genes assigned to this bin (3):
- UBP1A (oligouridylate-binding protein 1A)
- AT3G14100 (RNA-binding (RRM/RBD/RNP motifs) family protein)
- UBP1B (oligouridylate binding protein 1B)
